Ligand: MRC1
Organism: Pan troglodytes

Receptors in cell-cell communication lists:
- PTPRC: listed by ConnectomeDB2025; inferred from the human pair; PMID 10575006
- SIGLEC1: listed by ConnectomeDB2025; inferred from the human pair; PMID 10575006